MapMan bin: Protein translocation > mitochondrion > outer mitochondrion membrane TOM translocation system > component Tom20
Species: Miscanthus sinensis
Database: MapMan bin assignment (PLAZA 5.0)
Identifier: 23.2.1.5
Parent bin: Protein translocation > mitochondrion > outer mitochondrion membrane TOM translocation system

Genes assigned to this bin (2):
- Misin05G410800
- Misin06G378900
